Glycosylphosphatidylinositol (GPI)-anchor biosynthesis - Spathaspora passalidarum
KEGG pathway spaa00563
Organism: Spathaspora passalidarum (Eukaryotes > Fungi > Ascomycetes > Pichiomycetes)
The steps and any description are KEGG's general ones. This genome's genes are matched to them by orthology.
Class: Metabolism > Glycan biosynthesis and metabolism

Cell surface proteins can be attached to the cell membrane via the glycolipid structure called glycosylphosphatidylinositol (GPI) anchor. Hundreds of GPI-anchored proteins have been identified in many eukaryotes ranging from protozoa and fungi to mammals. All protein-linked GPI anchors share a common core structure, characterized by the substructure Man (a1-4) GlcN (a1-6) myo-inositol-1P-lipid. Biosynthesis of GPI anchors proceeds in three stages: (i) preassembly of a GPI precursor in the ER membrane, (ii) attachment of the GPI to the C-terminus of a newly synthesized protein in the lumen of the ER, and (iii) lipid remodeling and/or carbohydrate side-chain modifications in the ER and the Golgi. Defects of GPI anchor biosynthesis gene result in a genetic disorder, paroxysmal nocturnal hemoglobinuria.

GPI-anchor biosynthesis, core oligosaccharide (module M00065, partly present)
1) 1-Phosphatidyl-D-myo-inositol => (GlcNAc)1 (Ino-P)1. UDP-N-acetyl-D-glucosamine + 1-Phosphatidyl-D-myo-inositol <=> UDP + G00143 (R05916, EC 2.4.1.198). Catalysed by phosphatidylinositol N-acetylglucosaminyltransferase subunit A: SPAPADRAFT_59688; phosphatidylinositol N-acetylglucosaminyltransferase subunit H: PIGH (SPAPADRAFT_59910); phosphatidylinositol N-acetylglucosaminyltransferase subunit C: SPAPADRAFT_59654; phosphatidylinositol N-acetylglucosaminyltransferase subunit Q: SPAPADRAFT_154575; phosphatidylinositol N-acetylglucosaminyltransferase subunit P: SPAPADRAFT_137815; dolichol phosphate-mannose biosynthesis regulatory protein: SPAPADRAFT_143640.
2) (GlcNAc)1 (Ino-P)1 => (GlcN)1 (Ino-P)1. G00143 + H2O <=> G00144 + Acetate (R05917, EC 3.5.1.89). Catalysed by N-acetylglucosaminylphosphatidylinositol deacetylase: SPAPADRAFT_141689.
3) (GlcN)1 (Ino-P)1 => (GlcN)1 (Ino(acyl)-P)1. G00144 + Palmitoyl-CoA <=> G00145 + CoA (R05918, EC 2.3.-.-). Catalysed by glucosaminylphosphatidylinositol acyltransferase: SPAPADRAFT_60732.
4) (GlcN)1 (Ino(acyl)-P)1 => (GlcN)1 (Ino(acyl)-P)1 (Man)1. Dolichyl phosphate D-mannose + G00145 <=> Dolichyl phosphate + G00146 (R05919, EC 2.4.1.-). Catalysed by GPI mannosyltransferase 1 subunit M: SPAPADRAFT_58651.
5) (GlcN)1 (Ino(acyl)-P)1 (Man)1 <=> (GlcN)1 (Ino(acyl)-P)1 (Man)2. G00146 + Dolichyl phosphate D-mannose <=> G13128 + Dolichyl phosphate (R12350, EC 2.4.1.-). Catalysed by GPI mannosyltransferase 2: SPAPADRAFT_131051.
6) (GlcN)1 (Ino(acyl)-P)1 (Man)2 <=> (GlcN)1 (Ino(acyl)-P)1 (Man)2 (EtN)1 (P)1. G13128 + Phosphatidylethanolamine <=> G00148 + 1,2-Diacyl-sn-glycerol (R12351, EC 2.7.-.-). Catalysed by GPI ethanolamine phosphate transferase 1: SPAPADRAFT_55800.
7) (GlcN)1 (Ino(acyl)-P)1 (Man)2 (EtN)1 (P)1 => (GlcN)1 (Ino(acyl)-P)1 (Man)3 (EtN)1 (P)1. Dolichyl phosphate D-mannose + G00148 <=> Dolichyl phosphate + G00149 (R05922, EC 2.4.1.-). Catalysed by GPI mannosyltransferase 3: GPI10 (SPAPADRAFT_156861).
8) (GlcN)1 (Ino(acyl)-P)1 (Man)3 (EtN)1 (P)1 => (GlcN)1 (Ino(acyl)-P)1 (Man)3 (EtN)2 (P)2. Phosphatidylethanolamine + G00149 <=> 1,2-Diacyl-sn-glycerol + G13044 (R08107, EC 2.7.-.-). Catalysed by GPI ethanolamine phosphate transferase 2/3 subunit F: SPAPADRAFT_58680; GPI ethanolamine phosphate transferase 3 subunit O: SPAPADRAFT_150970.
9) (GlcN)1 (Ino(acyl)-P)1 (Man)3 (EtN)2 (P)2 => (GlcN)1 (Ino(acyl)-P)1 (Man)3 (EtN)3 (P)3. Phosphatidylethanolamine + G13044 <=> 1,2-Diacyl-sn-glycerol + G13152 (R12702, EC 2.7.-.-). Catalysed by GPI ethanolamine phosphate transferase 2/3 subunit F: SPAPADRAFT_58680; ethanolamine phosphate transferase 2 subunit G: SPAPADRAFT_131962.

GPI-anchor remodeling (module M00983, partly present)
1) C22970 => C22971. C22970 + H2O <=> C22971 + Hexadecanoic acid (R13398, EC 3.-.-.-). Catalysed by GPI inositol-deacylase: SPAPADRAFT_48058.
2) C22971 => C22963. C22971 + H2O <=> C22963 + Ethanolamine phosphate (R13399, EC 3.1.-.-). Catalysed by ethanolamine phosphate phosphodiesterase: SPAPADRAFT_59006, SPAPADRAFT_142378.
3) C22963 => C22964. C22963 + H2O <=> C22964 + Unsaturated fatty acid (R13394, EC 3.1.1.-). Catalysed by post-GPI attachment to proteins factor 3: SPAPADRAFT_138601, SPAPADRAFT_61282.
4) C22964 => C22965. Reaction R13396. No gene is listed for this step.

Further reactions
Dolichyl phosphate D-mannose + (GlcN)1 (Ino(acyl)-P)1 (Man)3 (EtN)1 (P)1 => (GlcN)1 (Ino(acyl)-P)1 (Man)4 (EtN)1 (P)1. Dolichyl phosphate D-mannose + G00149 <=> Dolichyl phosphate + G00140 (R07129, EC 2.4.1.-). Catalysed by GPI mannosyltransferase 4: SPAPADRAFT_55329.
(GlcN)1 (Ino(acyl)-P)1 (Man)4 (EtN)1 (P)1 + Phosphatidylethanolamine => (GlcN)1 (Ino(acyl)-P)1 (Man)4 (EtN)2 (P)2. Phosphatidylethanolamine + G00140 <=> 1,2-Diacyl-sn-glycerol + G00141 (R05923, EC 2.7.-.-). Catalysed by GPI ethanolamine phosphate transferase 2/3 subunit F: SPAPADRAFT_58680; GPI ethanolamine phosphate transferase 3 subunit O: SPAPADRAFT_150970.
(GlcN)1 (Ino(acyl)-P)1 (Man)4 (EtN)2 (P)2 + Phosphatidylethanolamine => (GlcN)1 (Ino(acyl)-P)1 (Man)4 (EtN)3 (P)3. Phosphatidylethanolamine + G00141 <=> 1,2-Diacyl-sn-glycerol + G00151 (R05924, EC 2.7.-.-). Catalysed by GPI ethanolamine phosphate transferase 2/3 subunit F: SPAPADRAFT_58680; ethanolamine phosphate transferase 2 subunit G: SPAPADRAFT_131962.
C22972 => Hexadecanoic acid + C22966. C22972 + H2O <=> C22966 + Hexadecanoic acid (R12687, EC 3.-.-.-). Catalysed by GPI inositol-deacylase: SPAPADRAFT_48058.

Other genes on the map
SPAPADRAFT_50520: hypothetical protein [K05289]
SPAPADRAFT_58405: hypothetical protein [K05290]
SPAPADRAFT_61017: hypothetical protein [K05291]
SPAPADRAFT_58690: hypothetical protein [K05292]
SPAPADRAFT_61244: hypothetical protein [K05293]
